One subsystem of EMBL GEMs Sporosarcina koreensis Q1, a genome-scale metabolic model of Sporosarcina koreensis Q1: 13 reactions and 5 genes.
The model file names no subsystems; reactions are grouped by the subsystem or pathway that their identifiers have in BiGG, VMH, KEGG or MetaCyc, so a group may be only a fragment of its pathway.

- N-Acetyl-D-mannosamine + H2O + Phosphoenolpyruvate -> N-Acetylneuraminate + Phosphate in the cytosol. N-Acetylneuraminate pyruvate-lyase (EC 2.5.1.56), encoded by WP_060205284.1.
- H2O + Two linked disacharide pentapeptide and tripeptide murein units (uncrosslinked, middle of chain) -> D-Alanine + Two linked disacharide tetrapeptide and tripeptide murein units (uncrosslinked, middle of chain) in the periplasm. Murein D,D-carboxypeptidase (murein5p3p) (periplasm) (EC 3.4.16.4), encoded by WP_060210539.1.
- H2O + Two linked disacharide tetrapeptide and tripeptide murein units (uncrosslinked, middle of chain) -> D-Alanine + Two linked disacharide tripeptide murein units (uncrosslinked, middle of chain) in the periplasm. Murein L,D-carboxypeptidase (murein4p3p) (periplasm) (EC 3.4.17.13), no gene assigned.
- 2 Undecaprenyl-diphospho-N-acetylmuramoyl-(N-acetylglucosamine)-L-ala-D-glu-meso-2,6-diaminopimeloyl-D-ala-D-ala [cytosol] -> 2 H+ [cytosol] + 2 Undecaprenyl diphosphate [cytosol] + Two linked disacharide pentapeptide murein units (uncrosslinked, middle of chain) [periplasm]. Murein polymerizing transglycosylase, encoded by WP_060207057.1 or WP_060209314.1.
- Two linked disacharide pentapeptide murein units (uncrosslinked, middle of chain) -> D-Alanine + Two disacharide linked murein units, pentapeptide crosslinked tetrapeptide (A2pm->D-ala) (middle of chain) in the periplasm. Murein crosslinking transpeptidase 1A:(A2pm->D-ala) (periplasm), encoded by WP_082713751.1.
- H2O + Two disacharide linked murein units, pentapeptide crosslinked tetrapeptide (A2pm->D-ala) (middle of chain) -> D-Alanine + Two disacharide linked murein units, tetrapeptide corsslinked tetrapeptide (A2pm->D-ala) (middle of chain) in the periplasm. Murein D,D-carboxypeptidase (murein5px4p) (periplasm) (EC 3.4.16.4), encoded by WP_060210539.1.
- Two linked disacharide pentapeptide murein units (uncrosslinked, middle of chain) -> D-Alanyl-D-alanine + Two disacharide linked murein units, pentapeptide corsslinked tripeptide (A2pm->A2pm) (middle of chain) in the periplasm. Murein crosslinking transpeptidase 1B:(A2pm->A2pm) (periplasm), encoded by WP_082713751.1.
- H2O + Two linked disacharide pentapeptide murein units (uncrosslinked, middle of chain) -> D-Alanine + Two linked disacharide pentapeptide and tetrapeptide murein units (uncrosslinked, middle of chain) in the periplasm. Murein D,D-carboxypeptidase (murein5p5p) (periplasm) (EC 3.4.16.4), encoded by WP_060210539.1.
- H2O + Two linked disacharide pentapeptide and tetrapeptide murein units (uncrosslinked, middle of chain) -> D-Alanine + Two linked disacharide tetrapeptide murein units (uncrosslinked, middle of chain) in the periplasm. Murein D,D-carboxypeptidase (murein5p4p) (periplasm) (EC 3.4.16.4), encoded by WP_060210539.1.
- H2O + Two linked disacharide tetrapeptide murein units (uncrosslinked, middle of chain) -> D-Alanine + Two linked disacharide tetrapeptide and tripeptide murein units (uncrosslinked, middle of chain) in the periplasm. Murein L,D-carboxypeptidase (murein4p4p) (periplasm) (EC 3.4.17.13), no gene assigned.
- Undecaprenyl-diphospho-N-acetylmuramoyl-(N-acetylglucosamine)-L-ala-D-glu-meso-2,6-diaminopimeloyl-D-ala-D-ala [cytosol] + Two linked disacharide pentapeptide murein units (uncrosslinked, middle of chain) [periplasm] -> H+ [cytosol] + Undecaprenyl diphosphate [cytosol] + Three linked disacharide pentapeptide murein units (uncrosslinked, middle of chain) [periplasm]. Murein polymerizing transglycosylase 2 (three linked units), no gene assigned.
- Three linked disacharide pentapeptide murein units (uncrosslinked, middle of chain) -> 2 D-Alanine + Three disacharide linked murein units (pentapeptide crosslinked tetrapeptide (A2pm->D-ala) tetrapeptide corsslinked tetrapeptide (A2pm->D-ala)) (middle of chain) in the periplasm. Murein crosslinking transpeptidase 1A:(A2pm->D-ala) (periplasm), encoded by WP_082713751.1.
- H2O + Three disacharide linked murein units (pentapeptide crosslinked tetrapeptide (A2pm->D-ala) tetrapeptide corsslinked tetrapeptide (A2pm->D-ala)) (middle of chain) -> D-Alanine + Three disacharide linked murein units (tetrapeptide crosslinked tetrapeptide (A2pm->D-ala) & tetrapeptide corsslinked tetrapeptide (A2pm->D-ala)) (middle of chain) in the periplasm. Murein D,D-carboxypeptidase (murein5px4px4p) (periplasm) (EC 3.4.16.4), encoded by WP_060210539.1.

Genes: WP_060205284.1, WP_082713751.1, WP_060210539.1, WP_060207057.1, WP_060209314.1

Subsystem: Murein Biosynthesis